Folate biosynthesis - Rhizobium indicum
KEGG pathway rii00790
Organism: Rhizobium indicum (Prokaryotes > Bacteria > Alphaproteobacteria > Rhizobium)
The steps and any description are KEGG's general ones. This genome's genes are matched to them by orthology.
Class: Metabolism > Metabolism of cofactors and vitamins

[Tetrahydrofolate biosynthesis, GTP => THF (module M00126, complete in this genome)]
Step 1: GTP => Formamidopyrimidine nucleoside triphosphate. GTP + H2O <=> Formamidopyrimidine nucleoside triphosphate (R00428, EC 3.5.4.16). Catalysed by GTP cyclohydrolase IA: folE (FFM53_000935).
Step 2: Formamidopyrimidine nucleoside triphosphate => 2,5-Diaminopyrimidine nucleoside triphosphate. Formamidopyrimidine nucleoside triphosphate + H2O <=> 2,5-Diaminopyrimidine nucleoside triphosphate + Formate (R05046, EC 3.5.4.16). Catalysed by GTP cyclohydrolase IA: folE.
Step 3: 2,5-Diaminopyrimidine nucleoside triphosphate <=> 2,5-Diamino-6-(5'-triphosphoryl-3',4'-trihydroxy-2'-oxopentyl)-amino-4-oxopyrimidine (R05048, EC 3.5.4.16). Catalysed by GTP cyclohydrolase IA: folE.
Step 4: 2,5-Diamino-6-(5'-triphosphoryl-3',4'-trihydroxy-2'-oxopentyl)-amino-4-oxopyrimidine => 7,8-Dihydroneopterin 3'-triphosphate. 7,8-Dihydroneopterin 3'-triphosphate + H2O <=> 2,5-Diamino-6-(5'-triphosphoryl-3',4'-trihydroxy-2'-oxopentyl)-amino-4-oxopyrimidine (R04639, EC 3.5.4.16). Catalysed by GTP cyclohydrolase IA: folE.
Step 5: 7,8-Dihydroneopterin 3'-triphosphate => Dihydroneopterin phosphate. Reaction R04638. No gene is listed for this step.
Step 6: Dihydroneopterin phosphate => 7,8-Dihydroneopterin. Reaction R04621. No gene is listed for this step.
- Alternative to steps 5-6: 7,8-Dihydroneopterin 3'-triphosphate => 7,8-Dihydroneopterin. 7,8-Dihydroneopterin 3'-triphosphate + 3 H2O <=> 7,8-Dihydroneopterin + 3 Orthophosphate (R04620, EC 3.1.3.1). Catalysed by alkaline phosphatase: FFM53_013470; alkaline phosphatase D: FFM53_001505.
Step 7: 7,8-Dihydroneopterin => 6-(Hydroxymethyl)-7,8-dihydropterin. 7,8-Dihydroneopterin <=> Glycolaldehyde + 6-(Hydroxymethyl)-7,8-dihydropterin (R03504, EC 4.1.2.25). Catalysed by 7,8-dihydroneopterin aldolase/epimerase/oxygenase: folB (FFM53_000285).
Step 8: 6-(Hydroxymethyl)-7,8-dihydropterin => 6-Hydroxymethyl-7,8-dihydropterin diphosphate. ATP + 6-(Hydroxymethyl)-7,8-dihydropterin <=> AMP + 6-Hydroxymethyl-7,8-dihydropterin diphosphate (R03503, EC 2.7.6.3). Catalysed by 2-amino-4-hydroxy-6-hydroxymethyldihydropteridine diphosphokinase: folK (FFM53_000290).
Step 9: From the product of step 7: 6-(Hydroxymethyl)-7,8-dihydropterin => Dihydropteroate. 6-(Hydroxymethyl)-7,8-dihydropterin + 4-Aminobenzoate <=> Dihydropteroate + H2O (R03066, EC 2.5.1.15). Catalysed by dihydropteroate synthase: folP (FFM53_000280).
Step 10: From the product of step 8: 6-Hydroxymethyl-7,8-dihydropterin diphosphate => Dihydropteroate. 6-Hydroxymethyl-7,8-dihydropterin diphosphate + 4-Aminobenzoate <=> Diphosphate + Dihydropteroate (R03067, EC 2.5.1.15). Catalysed by dihydropteroate synthase: folP.
Step 11: Dihydropteroate => Dihydrofolate. ATP + Dihydropteroate + L-Glutamate <=> ADP + Orthophosphate + Dihydrofolate (R02237, EC 6.3.2.12, 6.3.2.17). Catalysed by dihydrofolate synthase / folylpolyglutamate synthase: FFM53_013205.
Step 12: Dihydrofolate <=> Tetrahydrofolate. Tetrahydrofolate + NAD+ <=> Dihydrofolate + NADH + H+ (R00936, EC 1.5.1.3). Catalysed by dihydrofolate reductase: FFM53_021605. Alternatively: Tetrahydrofolate + NADP+ <=> Dihydrofolate + NADPH + H+ (R00939, EC 1.5.1.3). Catalysed by dihydrofolate reductase: FFM53_021605.

[PreQ1 biosynthesis, GTP => 7-Aminomethyl-7-deazaguanine (module M00988, complete in this genome)]
Step 1: GTP => Formamidopyrimidine nucleoside triphosphate. Reaction R00428 (folE), as in step 1 of module M00126.
Step 2: Formamidopyrimidine nucleoside triphosphate => 2,5-Diaminopyrimidine nucleoside triphosphate. Reaction R05046 (folE), as in step 2 of module M00126.
Step 3: 2,5-Diaminopyrimidine nucleoside triphosphate => 2,5-Diamino-6-(5'-triphosphoryl-3',4'-trihydroxy-2'-oxopentyl)-amino-4-oxopyrimidine. Reaction R05048 (folE), as in step 3 of module M00126.
Step 4: 2,5-Diamino-6-(5'-triphosphoryl-3',4'-trihydroxy-2'-oxopentyl)-amino-4-oxopyrimidine => 7,8-Dihydroneopterin 3'-triphosphate. Reaction R04639 (folE), as in step 4 of module M00126.
Step 5: 7,8-Dihydroneopterin 3'-triphosphate => 6-Carboxy-5,6,7,8-tetrahydropterin. 7,8-Dihydroneopterin 3'-triphosphate + H2O <=> 6-Carboxy-5,6,7,8-tetrahydropterin + Acetaldehyde + Triphosphate (R09959, EC 4.1.2.50). Catalysed by 6-pyruvoyltetrahydropterin/6-carboxytetrahydropterin synthase: queD (FFM53_015895).
Step 6: 6-Carboxy-5,6,7,8-tetrahydropterin => 7-Carboxy-7-carbaguanine. 6-Carboxy-5,6,7,8-tetrahydropterin <=> 7-Carboxy-7-carbaguanine + Ammonia (R10002, EC 4.3.99.3). Catalysed by 7-carboxy-7-deazaguanine synthase: queE (FFM53_015890).
Step 7: 7-Carboxy-7-carbaguanine => 7-Cyano-7-carbaguanine. 2 ATP + Ammonia + 7-Carboxy-7-carbaguanine <=> 2 AMP + 2 Diphosphate + 7-Cyano-7-carbaguanine (R09978, EC 6.3.4.20). Catalysed by 7-cyano-7-deazaguanine synthase: queC (FFM53_015900).
Step 8: 7-Cyano-7-carbaguanine => 7-Aminomethyl-7-carbaguanine. 7-Aminomethyl-7-carbaguanine + 2 NADP+ <=> 7-Cyano-7-carbaguanine + 2 NADPH + 2 H+ (R07605, EC 1.7.1.13). Catalysed by 7-cyano-7-deazaguanine reductase: queF (FFM53_019480).

[Molybdenum cofactor biosynthesis, GTP => molybdenum cofactor (module M00880, complete in this genome)]
Step 1: GTP => (8S)-3',8-Cyclo-7,8-dihydroguanosine 5'-triphosphate. GTP + S-Adenosyl-L-methionine + Reduced acceptor <=> (8S)-3',8-Cyclo-7,8-dihydroguanosine 5'-triphosphate + 5'-Deoxyadenosine + L-Methionine + Acceptor (R09394, EC 4.1.99.22). Catalysed by GTP 3',8-cyclase: moaA (FFM53_000005).
Step 2: (8S)-3',8-Cyclo-7,8-dihydroguanosine 5'-triphosphate => Precursor Z. (8S)-3',8-Cyclo-7,8-dihydroguanosine 5'-triphosphate + H2O <=> Precursor Z + Diphosphate (R11372, EC 4.6.1.17). Catalysed by cyclic pyranopterin monophosphate synthase: moaC (FFM53_001110).
Step 3: Precursor Z => Molybdopterin. Precursor Z + 2 Thiocarboxy-[sulfur-carrier protein] <=> Molybdopterin + 2 Sulfur-carrier protein (R09395, EC 2.8.1.12). Catalysed by molybdopterin synthase catalytic subunit: FFM53_005080.
Step 4: Molybdopterin => Adenylated molybdopterin. ATP + Molybdopterin <=> Diphosphate + Adenylated molybdopterin (R09726, EC 2.7.7.75). Catalysed by molybdopterin adenylyltransferase: moaB (FFM53_008495).
Step 5: Adenylated molybdopterin => Molybdoenzyme molybdenum cofactor. Adenylated molybdopterin + Molybdate <=> Molybdoenzyme molybdenum cofactor + AMP + H2O (R09735, EC 2.10.1.1). Catalysed by molybdopterin molybdotransferase: FFM53_001105.

[Further reactions]
- GTP => 2,5-Diamino-6-(5-phospho-D-ribosylamino)pyrimidin-4(3H)-one. GTP + 4 H2O <=> Formate + 2,5-Diamino-6-(5-phospho-D-ribosylamino)pyrimidin-4(3H)-one + 2 Orthophosphate (R00425, EC 3.5.4.25). Catalysed by 3,4-dihydroxy 2-butanone 4-phosphate synthase / GTP cyclohydrolase II: ribB (FFM53_008190).
- 7,8-Dihydroneopterin 3'-triphosphate => 6-Pyruvoyltetrahydropterin. 7,8-Dihydroneopterin 3'-triphosphate <=> 6-Pyruvoyltetrahydropterin + Triphosphate (R04286, EC 4.2.3.12). Catalysed by 6-pyruvoyltetrahydropterin/6-carboxytetrahydropterin synthase: queD.
- 7,8-Dihydroneopterin => 7,8-Dihydroxanthopterin. 7,8-Dihydroneopterin + Oxygen <=> 7,8-Dihydroxanthopterin + Formate + Glycolaldehyde (R11037, EC 1.13.11.81). Catalysed by 7,8-dihydroneopterin aldolase/epimerase/oxygenase: folB.
- 7,8-Dihydroneopterin <=> 7,8-Dihydromonapterin (R11073, EC 5.1.99.8). Catalysed by 7,8-dihydroneopterin aldolase/epimerase/oxygenase: folB.
- Dihydrofolate <=> Folate. Dihydrofolate + NAD+ <=> Folate + NADH + H+ (R02235, EC 1.5.1.3). Catalysed by dihydrofolate reductase: FFM53_021605.
- Folate => Tetrahydrofolate. Tetrahydrofolate + 2 NAD+ <=> Folate + 2 NADH + 2 H+ (R00937, EC 1.5.1.3). Catalysed by dihydrofolate reductase: FFM53_021605.
- Tetrahydrofolate <=> THF-L-glutamate. ATP + Tetrahydrofolate + L-Glutamate <=> ADP + Orthophosphate + THF-L-glutamate (R00942, EC 6.3.2.17). Catalysed by dihydrofolate synthase / folylpolyglutamate synthase: FFM53_013205.
- Folate => Tetrahydrofolate. Tetrahydrofolate + 2 NADP+ <=> Folate + 2 NADPH + 2 H+ (R00940, EC 1.5.1.3). Catalysed by dihydrofolate reductase: FFM53_021605.
- Dihydrofolate <=> Folate. Dihydrofolate + NADP+ <=> Folate + NADPH + H+ (R02236, EC 1.5.1.3). Catalysed by dihydrofolate reductase: FFM53_021605.
- Tetrahydrobiopterin => 4a-Hydroxytetrahydrobiopterin. L-Phenylalanine + Tetrahydrobiopterin + Oxygen <=> L-Tyrosine + 4a-Hydroxytetrahydrobiopterin (R07211, EC 1.14.16.1). Catalysed by phenylalanine-4-hydroxylase: FFM53_003520.
- 4a-Hydroxytetrahydrobiopterin => Dihydrobiopterin. 4a-Hydroxytetrahydrobiopterin <=> Dihydrobiopterin + H2O (R04734, EC 4.2.1.96). Catalysed by 4a-hydroxytetrahydrobiopterin dehydratase: FFM53_014385.
- 7,8-Dihydrobiopterin => Tetrahydrobiopterin. Tetrahydrobiopterin + NADP+ <=> 7,8-Dihydrobiopterin + NADPH + H+ (R11765, EC 1.5.1.3). Catalysed by dihydrofolate reductase: FFM53_021605.
- Molybdoenzyme molybdenum cofactor => Guanylyl molybdenum cofactor. Molybdoenzyme molybdenum cofactor + GTP <=> Guanylyl molybdenum cofactor + Diphosphate (R11581, EC 2.7.7.77). Catalysed by molybdenum cofactor guanylyltransferase: mobA (FFM53_024380).
- Chorismate => 4-Amino-4-deoxychorismate. Chorismate + L-Glutamine <=> 4-Amino-4-deoxychorismate + L-Glutamate (R01716, EC 2.6.1.85). Catalysed by para-aminobenzoate synthetase component I: FFM53_016855.
- 4-Amino-4-deoxychorismate => 4-Aminobenzoate. 4-Amino-4-deoxychorismate <=> 4-Aminobenzoate + Pyruvate (R05553, EC 4.1.3.38). Catalysed by 4-amino-4-deoxychorismate lyase: FFM53_016850.
- THF-polyglutamate <=> THF-polyglutamate. ATP + THF-polyglutamate(n) + L-Glutamate <=> ADP + Orthophosphate + THF-polyglutamate(n+1) (R04241, EC 6.3.2.17). Catalysed by dihydrofolate synthase / folylpolyglutamate synthase: FFM53_013205.

[Other genes on the map]
- [EC:3.1.3.1]

[Modules complete in this genome]
- Tetrahydrofolate biosynthesis, GTP => THF (M00126)
- Molybdenum cofactor biosynthesis, GTP => molybdenum cofactor (M00880)
- PreQ1 biosynthesis, GTP => 7-Aminomethyl-7-deazaguanine (M00988)
